# Cell cycle organisation > mitosis and meiosis > sister chromatid separation > cohesin regulator complex > component SMC3/TTN7

Organism: Amborella trichopoda
Source: MapMan bin assignment (PLAZA 5.0)

Genes assigned to this bin (2):
- ATR0618G336
- ATR0618G390

Identifier: 13.3.4.1.2
Parent bin: Cell cycle organisation > mitosis and meiosis > sister chromatid separation > cohesin regulator complex
